Pathway: Oxidative phosphorylation - Candidatus Kinetoplastidibacterium blastocrithidiae (ex Strigomonas culicis)
KEGG pathway kbl00190
Organism: Candidatus Kinetoplastidibacterium blastocrithidiae (ex Strigomonas culicis) (Prokaryotes > Bacteria > Betaproteobacteria > Kinetoplastidibacterium)
Projected from a reference pathway through KEGG orthologs, so not all of it need apply to this organism.
Class: Metabolism > Energy metabolism

[Reactions]
* Ubiquinone + NADH + H+ => Ubiquinol + NAD+. Ubiquinone + NADH + H+ + 4 H+ <=> Ubiquinol + NAD+ + 4 H+ (R11945, EC 7.1.1.2). Catalysed by NADH-quinone oxidoreductase subunit A: nuoA (CKBE_00618); NADH-quinone oxidoreductase subunit B: nuoB (CKBE_00617); NADH-quinone oxidoreductase subunit C: nuoC (CKBE_00616); NADH-quinone oxidoreductase subunit D: nuoD (CKBE_00615); NADH-quinone oxidoreductase subunit E: nuoE (CKBE_00614); NADH-quinone oxidoreductase subunit F: nuoF (CKBE_00613); NADH-quinone oxidoreductase subunit G: nuoG (CKBE_00612); NADH-quinone oxidoreductase subunit H: nuoH (CKBE_00611); NADH-quinone oxidoreductase subunit I: nuoI (CKBE_00610); NADH-quinone oxidoreductase subunit J: nuoJ (CKBE_00609); NADH-quinone oxidoreductase subunit K: CKBE_00608; NADH-quinone oxidoreductase subunit L: nuoL (CKBE_00607); NADH-quinone oxidoreductase subunit M: nuoM (CKBE_00606); NADH-quinone oxidoreductase subunit N: nuoN (CKBE_00605).

[Other genes on the map]
* CKBE_00066: cytochrome d ubiquinol oxidase subunit I [K00425; EC 7.1.1.7]
* CKBE_00065: cytochrome d ubiquinol oxidase subunit II 2 [K00426; EC 7.1.1.7]
* CKBE_00219: ATP synthase alpha chain [K02111; EC 7.1.2.2, 7.2.2.1]
* atpD (CKBE_00221): ATP synthase F1 subunit beta [K02112; EC 7.1.2.2, 7.2.2.1]
* atpG (CKBE_00220): F0F1 ATP synthase subunit gamma [K02115]
* atpH (CKBE_00218): F0F1 ATP synthase subunit delta [K02113]
* atpC (CKBE_00222): F0F1 ATP synthase subunit epsilon [K02114]
* atpB (CKBE_00215): F0F1 ATP synthase subunit A [K02108]
* atpF (CKBE_00217): F0F1 ATP synthase subunit B [K02109]
* atpE (CKBE_00216): F0F1 ATP synthase subunit C [K02110]
* CKBE_00342: inorganic pyrophosphatase [K01507; EC 3.6.1.1]
* CKBE_00310: polyphosphate kinase [K00937; EC 2.7.4.1]

[Modules complete in this genome]
* NADH:quinone oxidoreductase, prokaryotes (M00144)
* F-type ATPase, prokaryotes and chloroplasts (M00157)
